Organism: Fragaria vesca
Source: MapMan bin assignment (PLAZA 5.0)

Genes assigned to this bin (1):
- FvH4_7g34300

MapMan bin: Chromatin organisation > nucleosome remodeling > SWI/SNF chromatin remodeling complexes > BAF-type modules > component GLTSCR
Identifier: 12.4.1.2.4
Parent bin: Chromatin organisation > nucleosome remodeling > SWI/SNF chromatin remodeling complexes > BAF-type modules
